Tetrahydrofolate biosynthesis in Nocardioides eburneiflavus

Class: Cofactor biosynthesis. Proteins placed by automatic annotation (unreviewed entries).

Sub-pathway: 2-amino-4-hydroxy-6-hydroxymethyl-7,8-dihydropteridine diphosphate from 7,8-dihydroneopterin triphosphate
Step 3 of 4: dihydroneopterin aldolase (EC 4.1.2.25). Genes: folB (EXE59_01385, A0A4Z1CI59)
  7,8-dihydroneopterin = 6-hydroxymethyl-7,8-dihydropterin + glycolaldehyde [RHEA:10540]
Step 4 of 4: 2-amino-4-hydroxy-6-hydroxymethyldihydropteridine diphosphokinase (EC 2.7.6.3). Genes: folK (EXE59_01380, A0A4Z1C217)
  6-hydroxymethyl-7,8-dihydropterin + ATP = (7,8-dihydropterin-6-yl)methyl diphosphate + AMP + H(+) [RHEA:11412]

Sub-pathway: 5,6,7,8-tetrahydrofolate from 7,8-dihydrofolate
Step 1 of 1: dihydrofolate reductase (EC 1.5.1.3). Genes: EXE59_16795 (A0A4Z1C7H9)
  (6S)-5,6,7,8-tetrahydrofolate + NADP(+) = 7,8-dihydrofolate + NADPH + H(+) [RHEA:15009]
